Organism: Natronorubrum aibiense. Proteins placed by automatic annotation (unreviewed entries).

Member: GTP cyclohydrolase IV (EC 3.5.4.39). Genes: mptA (GCU68_03520, A0A5P9P0N5)
  GTP + H2O = 7,8-dihydroneopterin 2',3'-cyclic phosphate + formate + diphosphate + H(+) [RHEA:25860]
Member: beta-ribofuranosylphenol 5'-phosphate synthase (EC 2.4.2.54). Genes: GCU68_15670 (A0A5P9P7U8)
  5-phospho-alpha-D-ribose 1-diphosphate + 4-hydroxybenzoate + H(+) = 4-(beta-D-ribofuranosyl)phenol 5'-phosphate + CO2 + diphosphate [RHEA:48556]

Pathway: 5,6,7,8-tetrahydromethanopterin biosynthesis (cofactor biosynthesis) in Natronorubrum aibiense.
